Lipoprotein biosynthesis (signal peptide cleavage) in Dongibacter bovis

Class: Protein modification. Proteins placed by automatic annotation (unreviewed entries).

Other members. Genes: lspA (HF878_02540, A0A848B370)
